Organism: Manganibacter manganicus. Proteins placed by automatic annotation (unreviewed entries).

Sub-pathway: CDP-diacylglycerol from sn-glycerol 3-phosphate
Step 3 of 3: phosphatidate cytidylyltransferase (EC 2.7.7.41). Genes: BFN67_09310 (A0A1V8RJP6)
  a 1,2-diacyl-sn-glycero-3-phosphate + CTP + H(+) = a CDP-1,2-diacyl-sn-glycerol + diphosphate [RHEA:16229]

Pathway: CDP-diacylglycerol biosynthesis (phospholipid metabolism) in Manganibacter manganicus.
